Pathway: Naphthalene degradation - Yersinia intermedia
KEGG pathway yin00626
Organism: Yersinia intermedia (Prokaryotes > Bacteria > Enterobacteria > Yersinia)
Projected from a reference pathway through KEGG orthologs, so not all of it need apply to this organism.
Class: Metabolism > Xenobiotics biodegradation and metabolism

Reactions
* 1-Hydroxymethylnaphthalene => 1-Naphthaldehyde. 1-Hydroxymethylnaphthalene + NAD+ <=> 1-Naphthaldehyde + NADH + H+ (R06917, EC 1.1.1.1). Catalysed by S-(hydroxymethyl)glutathione dehydrogenase / alcohol dehydrogenase: CH53_3264; acetaldehyde dehydrogenase / alcohol dehydrogenase: CH53_3871.
* (2-Naphthyl)methanol => 2-Naphthaldehyde. (2-Naphthyl)methanol + NAD+ <=> 2-Naphthaldehyde + NADH + H+ (R06927, EC 1.1.1.1). Catalysed by S-(hydroxymethyl)glutathione dehydrogenase / alcohol dehydrogenase: CH53_3264; acetaldehyde dehydrogenase / alcohol dehydrogenase: CH53_3871.
